Protein homeostasis > ubiquitin-proteasome system > ubiquitin-fold protein conjugation > Cullin-based ubiquitylation complexes > CUL3-BTB E3 ubiquitin ligase complexes > scaffold component CUL3
Panicum hallii, MapMan bin assignment (PLAZA 5.0)

Identifier: 19.2.2.8.2.1
Parent bin: Protein homeostasis > ubiquitin-proteasome system > ubiquitin-fold protein conjugation > Cullin-based ubiquitylation complexes > CUL3-BTB E3 ubiquitin ligase complexes

Genes assigned to this bin (2):
- Pahal.6G048200
- Pahal.1G380000
